One subsystem of 9838 (GEMsforTrophicLevels), a genome-scale metabolic model of Camelus dromedarius: 4155 reactions and 588 genes (part 18 of 20).

3577. Fatty Acid Intracellular Transport, Mitochondrial
   (6Z,9Z,12Z,15Z,18Z)-tetracosapentaenoyl-CoA [cytosol] <-> (6Z,9Z,12Z,15Z,18Z)-tetracosapentaenoyl-CoA [mitochondria]

3578. Fatty Acid Intracellular Transport, Mitochondrial
   (9Z,12Z,15Z,18Z,21Z)-tetracosapentaenoyl-CoA [cytosol] <-> (9Z,12Z,15Z,18Z,21Z)-tetracosapentaenoyl-CoA [mitochondria]

3579. Phosphatidylcholine Scramblase
   PC-LD pool [cytosol] <-> PC-LD pool [nucleus]

3580. Phytoceramide Transport, Golgi Apparatus
   Phytoceramide [cytosol] -> Phytoceramide [Golgi apparatus]

3581. Phytoceramide Transport, Endoplasmatic Reticulum
   Phytoceramide [cytosol] -> Phytoceramide [endoplasmic reticulum]

3582. Sphingosine Intracellular Transport
   sphingosine [cytosol] <-> sphingosine [nucleus]

3583. Sphingosine Intracellular Transport
   sphingosine [cytosol] <-> sphingosine [Golgi apparatus]

3584. Dihydroceramide Transport, Golgi Apparatus
   dihydroceramide pool [cytosol] -> dihydroceramide pool [Golgi apparatus]

3585. Dihydroceramide Transport, Endoplasmatic Reticulum
   dihydroceramide pool [cytosol] -> dihydroceramide pool [endoplasmic reticulum]

3586. Phytosphingosine Transport, from Golgi to Cytosol (Flippase?)
   phytosphingosine [Golgi apparatus] -> phytosphingosine [cytosol]

3587. Phytosphingosine Transport, from Er to Cytosol (Flippase?)
   phytosphingosine [endoplasmic reticulum] -> phytosphingosine [cytosol]

3588. Transport of 3, 4-Dihydroxyphenylethanol via Passive Diffusion
   3,4-Dihydroxyphenylethanol [extracellular] <-> 3,4-Dihydroxyphenylethanol [cytosol]

3589. Galactocerebroside Intracellular Transport
   D-galactosyl-N-acylsphingosine [cytosol] <-> D-galactosyl-N-acylsphingosine [endoplasmic reticulum]

3590. Galactocerebroside Intracellular Transport
   D-galactosyl-N-acylsphingosine [cytosol] <-> D-galactosyl-N-acylsphingosine [nucleus]

3591. Ceramide Transport Protei
   ceramide pool [cytosol] <-> ceramide pool [nucleus]

3592. Transport of Gd1A
   GD1a [Golgi apparatus] -> GD1a [cytosol]

3593. Transport of Gd1A
   GD1a [cytosol] -> GD1a [nucleus]

3594. ADP/ATP Transporter, Golgi
   ADP [Golgi apparatus] + ATP [cytosol] -> ADP [cytosol] + ATP [Golgi apparatus]

3595. Transport of Gd1B
   GD1b [cytosol] <-> GD1b [lysosome]

3596. Adenosine 3', 5'-Bisphosphate Lysosome Transport
   PAP [lysosome] -> PAP [cytosol]

3597. Glucuronidated bile acid excretion (CA-24G)
   ATP [cytosol] + H2O [cytosol] + Cholic acid-24glucuronide, CA-24G [cytosol] -> ADP [cytosol] + H+ [cytosol] + Pi [cytosol] + Cholic acid-24glucuronide, CA-24G [extracellular]
   Genes: ABCG2 or ABCC2 or ABCC3
   Evidence: PMID 10529008, 25210150

3598. Glucuronidated Compound Transport (CA-24G)
   Cholic acid-24glucuronide, CA-24G [cytosol] <-> Cholic acid-24glucuronide, CA-24G [endoplasmic reticulum]

3599. Glucuronidated bile acid excretion (CDCA-24G)
   ATP [cytosol] + H2O [cytosol] + Chenodeoxycholic acid-24glucuronide, CDCA-24G [cytosol] -> ADP [cytosol] + H+ [cytosol] + Pi [cytosol] + Chenodeoxycholic acid-24glucuronide, CDCA-24G [extracellular]
   Genes: ABCG2 or ABCC2 or ABCC3 or ABCB11
   Evidence: PMID 10529008, 25210150

3600. Glucuronidated Compound Transport (CDCA-24G)
   Chenodeoxycholic acid-24glucuronide, CDCA-24G [cytosol] <-> Chenodeoxycholic acid-24glucuronide, CDCA-24G [endoplasmic reticulum]

3601. Glucuronidated bile acid excretion (CDCA-3G)
   ATP [cytosol] + H2O [cytosol] + Chenodeoxycholic acid-3glucuronide, CDCA-3G [cytosol] -> ADP [cytosol] + H+ [cytosol] + Pi [cytosol] + Chenodeoxycholic acid-3glucuronide, CDCA-3G [extracellular]
   Genes: ABCG2 or ABCC2 or ABCC3 or ABCB11
   Evidence: PMID 10529008, 25210150

3602. Glucuronidated Compound Transport (CDCA-3G)
   Chenodeoxycholic acid-3glucuronide, CDCA-3G [cytosol] <-> Chenodeoxycholic acid-3glucuronide, CDCA-3G [endoplasmic reticulum]

3603. Glucuronidated bile acid excretion (DCA-24g)
   ATP [cytosol] + H2O [cytosol] + Deoxycholic acid-24glucuronide, CDA-24G [cytosol] -> ADP [cytosol] + H+ [cytosol] + Pi [cytosol] + Deoxycholic acid-24glucuronide, CDA-24G [extracellular]
   Genes: ABCG2 or ABCC2 or ABCC3 or ABCB11
   Evidence: PMID 10529008, 25210150

3604. Glucuronidated Compound Transport (DCA-24g)
   Deoxycholic acid-24glucuronide, CDA-24G [cytosol] <-> Deoxycholic acid-24glucuronide, CDA-24G [endoplasmic reticulum]

3605. Glucuronidated bile acid excretion (DCA-3G)
   ATP [cytosol] + H2O [cytosol] + Deoxycholic acid-3glucuronide, CDA-3G [cytosol] -> ADP [cytosol] + H+ [cytosol] + Pi [cytosol] + Deoxycholic acid-3glucuronide, CDA-3G [extracellular]
   Genes: ABCG2 or ABCC2 or ABCC3 or ABCB11
   Evidence: PMID 10529008, 25210150

3606. Glucuronidated Compound Transport (DCA-3G)
   Deoxycholic acid-3glucuronide, CDA-3G [cytosol] <-> Deoxycholic acid-3glucuronide, CDA-3G [endoplasmic reticulum]

3607. Glucuronidated bile acid excretion (HCA-24G)
   ATP [cytosol] + H2O [cytosol] + Hyocholic acid-24glucuronide, HCA-24G [cytosol] -> ADP [cytosol] + H+ [cytosol] + Pi [cytosol] + Hyocholic acid-24glucuronide, HCA-24G [extracellular]
   Genes: ABCG2 or ABCC2 or ABCC3 or ABCB11
   Evidence: PMID 10529008, 25210150

3608. Glucuronidated Compound Transport (HCA-24G)
   Hyocholic acid-24glucuronide, HCA-24G [cytosol] <-> Hyocholic acid-24glucuronide, HCA-24G [endoplasmic reticulum]

3609. Glucuronidated bile acid excretion (HCA-6G)
   ATP [cytosol] + H2O [cytosol] + Hyocholic acid-6glucuronide, HCA-6G [cytosol] -> ADP [cytosol] + H+ [cytosol] + Pi [cytosol] + Hyocholic acid-6glucuronide, HCA-6G [extracellular]
   Genes: ABCG2 or ABCC2 or ABCC3 or ABCB11
   Evidence: PMID 10529008, 25210150

3610. Glucuronidated Compound Transport (HCA-6G)
   Hyocholic acid-6glucuronide, HCA-6G [cytosol] <-> Hyocholic acid-6glucuronide, HCA-6G [endoplasmic reticulum]

3611. Glucuronidated bile acid excretion (HDCA-24G)
   ATP [cytosol] + H2O [cytosol] + Hyodeoxycholic acid-24glucuronide, HDCA-24G [cytosol] -> ADP [cytosol] + H+ [cytosol] + Pi [cytosol] + Hyodeoxycholic acid-24glucuronide, HDCA-24G [extracellular]
   Genes: ABCG2 or ABCC2 or ABCC3 or ABCB11
   Evidence: PMID 10529008, 25210150

3612. Glucuronidated Compound Transport (HDCA-24G)
   Hyodeoxycholic acid-24glucuronide, HDCA-24G [cytosol] <-> Hyodeoxycholic acid-24glucuronide, HDCA-24G [endoplasmic reticulum]

3613. Glucuronidated bile acid excretion (HDCA-6G)
   ATP [cytosol] + H2O [cytosol] + Hyodeoxycholic acid-6glucuronide, HDCA-6G [cytosol] -> ADP [cytosol] + H+ [cytosol] + Pi [cytosol] + Hyodeoxycholic acid-6glucuronide, HDCA-6G [extracellular]
   Genes: ABCG2 or ABCC2 or ABCC3 or ABCB11
   Evidence: PMID 10529008, 25210150

3614. Glucuronidated Compound Transport (HDCA-6G)
   Hyodeoxycholic acid-6glucuronide, HDCA-6G [cytosol] <-> Hyodeoxycholic acid-6glucuronide, HDCA-6G [endoplasmic reticulum]

3615. Glucuronidated bile acid excretion (LCA-24G)
   ATP [cytosol] + H2O [cytosol] + Lithocholic acid-24glucuronide, CDCA-24G [cytosol] -> ADP [cytosol] + H+ [cytosol] + Pi [cytosol] + Lithocholic acid-24glucuronide, CDCA-24G [extracellular]
   Genes: ABCG2 or ABCC2 or ABCC3 or ABCB11
   Evidence: PMID 10529008, 25210150

3616. Glucuronidated Compound Transport (LCA-24G)
   Lithocholic acid-24glucuronide, CDCA-24G [cytosol] <-> Lithocholic acid-24glucuronide, CDCA-24G [endoplasmic reticulum]

3617. Glucuronidated bile acid excretion (LCA-3G)
   ATP [cytosol] + H2O [cytosol] + Lithocholic acid-3glucuronide, CDCA-3G [cytosol] -> ADP [cytosol] + H+ [cytosol] + Pi [cytosol] + Lithocholic acid-3glucuronide, CDCA-3G [extracellular]
   Genes: ABCG2 or ABCC2 or ABCC3 or ABCB11
   Evidence: PMID 10529008, 25210150

3618. Glucuronidated Compound Transport (LCA-3G)
   Lithocholic acid-3glucuronide, CDCA-3G [cytosol] <-> Lithocholic acid-3glucuronide, CDCA-3G [endoplasmic reticulum]

3619. Bile salt transport (hyodeoxycholic acid)
   hyodeoxycholate [cytosol] <-> hyodeoxycholate [endoplasmic reticulum]
   Evidence: PMID 15975683

3620. 1A25HVITD2tm
   1-alpha,25-dihydroxyvitamin D2 [mitochondria] <-> 1-alpha,25-dihydroxyvitamin D2 [cytosol]

3621. 1A25HVITD2t
   1-alpha,25-dihydroxyvitamin D2 [cytosol] <-> 1-alpha,25-dihydroxyvitamin D2 [extracellular]

3622. GLACtm
   D-glucurono-6,3-lactone [cytosol] <-> D-glucurono-6,3-lactone [mitochondria]

3623. PIt2mi
   H+ [inner mitochondria] + Pi [inner mitochondria] -> H+ [mitochondria] + Pi [mitochondria]
   Genes: SLC25A3

3624. Htmi
   H+ [inner mitochondria] -> H+ [mitochondria]
   Genes: UCP1 or ENSCDRG00005002493 or ENSCDRG00005002523 or ENSCDRG00005009774 or SLC25A14 or ENSCDRG00005009830 or SLC25A27

3625. HMR_10023
   biomass [cytosol] -> biomass [extracellular]

3626. acyl-CoA pool transport (Cytosol to Peroxisome)
   acyl-CoA pool [cytosol] <-> acyl-CoA pool [peroxisome]

3627. TAG-chylomicron pool transport (Cytosol to Extracellular)
   TAG-chylomicron pool [cytosol] -> TAG-chylomicron pool [extracellular]

3628. TAG-chylomicron pool transport (Cytosol to Lysosome)
   TAG-chylomicron pool [cytosol] <-> TAG-chylomicron pool [lysosome]

3629. 1,2-diacylglycerol-LD-PC pool transport(Cytosol to Golgi apparatus)
   1,2-diacylglycerol-LD-PC pool [cytosol] <-> 1,2-diacylglycerol-LD-PC pool [Golgi apparatus]

3630. 1,2-diacylglycerol-LD-PC pool transport(Cytosol to Nucleus)
   1,2-diacylglycerol-LD-PC pool [cytosol] <-> 1,2-diacylglycerol-LD-PC pool [nucleus]

3631. 1,2-diacylglycerol-LD-PC pool transport(Cytosol to
   1,2-diacylglycerol-LD-PC pool [cytosol] -> 1,2-diacylglycerol-LD-PC pool [extracellular]

3632. 1,2-diacylglycerol-LD-PI pool transport(Cytosol to Extracellular)
   1,2-diacylglycerol-LD-PI pool [cytosol] <-> 1,2-diacylglycerol-LD-PI pool [nucleus]

3633. CDP-diacylglycerol-CL pool transport(Cytosol to Mitochondria)
   CDP-diacylglycerol-CL pool [cytosol] <-> CDP-diacylglycerol-CL pool [mitochondria]

3634. fatty acid-chylomicron pool transport(Cytosol to Extracellular)
   fatty acid-chylomicron pool [cytosol] -> fatty acid-chylomicron pool [extracellular]

3635. fatty acid-VLDL pool transport(Cytosol to Extracellular)
   fatty acid-VLDL pool [cytosol] -> fatty acid-VLDL pool [extracellular]

3636. phosphatidate-LD-PI pool transport(Cytosol to Mitochondria)
   phosphatidate-LD-PI pool [cytosol] <-> phosphatidate-LD-PI pool [mitochondria]

3637. phosphatidate-LD-PI pool transport(Cytosol to Endoplasmic reticulum)
   phosphatidate-LD-PI pool [cytosol] <-> phosphatidate-LD-PI pool [endoplasmic reticulum]

3638. phosphatidate-LD-PI pool transport (Cytosol to Golgi apparatus)
   phosphatidate-LD-PI pool [cytosol] <-> phosphatidate-LD-PI pool [Golgi apparatus]

3639. phosphatidate-LD-PS pool transport (Cytosol to Endoplasmic reticulum)
   phosphatidate-LD-PS pool [cytosol] <-> phosphatidate-LD-PS pool [endoplasmic reticulum]

3640. phosphatidate-LD-PS pool transport (Cytosol to Golgi apparatus)
   phosphatidate-LD-PS pool [cytosol] <-> phosphatidate-LD-PS pool [Golgi apparatus]

3641. protein transport (Cytosol to Endoplasmic reticulum)
   [protein] [cytosol] <-> [protein] [endoplasmic reticulum]

3642. N-formyl-L-glutamate transport (Cytosol to Extracellular)
   N-formyl-L-glutamate [cytosol] -> N-formyl-L-glutamate [extracellular]

3643. HMR_10073
   ATP [cytosol] + H2O [cytosol] + alpha-muricholic acid [cytosol] -> ADP [cytosol] + H+ [cytosol] + Pi [cytosol] + alpha-muricholic acid [extracellular]
   Genes: ABCC3 or ABCB11
   Evidence: PMID 2018466, 6861760

3644. HMR_10075
   ATP [cytosol] + H2O [cytosol] + beta-muricholic acid [cytosol] -> ADP [cytosol] + H+ [cytosol] + Pi [cytosol] + beta-muricholic acid [extracellular]
   Genes: ABCC3 or ABCB11
   Evidence: PMID 2018466, 6861760

3645. HMR_10079
   ATP [cytosol] + H2O [cytosol] + tauro-alpha-muricholic acid [cytosol] -> ADP [cytosol] + H+ [cytosol] + Pi [cytosol] + tauro-alpha-muricholic acid [extracellular]
   Genes: ABCC3 or ABCB11
   Evidence: PMID 17404808, 19498215

3646. HMR_10100
   ATP [cytosol] + H2O [cytosol] + taurodehydrocholic acid [cytosol] -> ADP [cytosol] + H+ [cytosol] + Pi [cytosol] + taurodehydrocholic acid [extracellular]
   Genes: ABCC3 or ABCB11
   Evidence: PMID 17404808, 19498215

3647. HMR_10101
   ATP [cytosol] + H2O [cytosol] + taurohyocholic acid [cytosol] -> ADP [cytosol] + H+ [cytosol] + Pi [cytosol] + taurohyocholic acid [extracellular]
   Genes: ABCC3 or ABCB11
   Evidence: PMID 17404808, 19498215

3648. HMR_10102
   ATP [cytosol] + H2O [cytosol] + glycohyocholic acid [cytosol] -> ADP [cytosol] + H+ [cytosol] + Pi [cytosol] + glycohyocholic acid [extracellular]
   Genes: ABCC3 or ABCB11
   Evidence: PMID 17404808, 19498215

3649. HMR_10104
   ATP [cytosol] + H2O [cytosol] + murideoxycholic acid [cytosol] -> ADP [cytosol] + H+ [cytosol] + Pi [cytosol] + murideoxycholic acid [extracellular]
   Genes: ABCC3 or ABCB11
   Evidence: PMID 17404808, 19498215

3650. HMR_10109
   ATP [cytosol] + H2O [cytosol] + glycodehydrocholic acid [cytosol] -> ADP [cytosol] + H+ [cytosol] + Pi [cytosol] + glycodehydrocholic acid [extracellular]
   Genes: ABCC3 or ABCB11
   Evidence: PMID 17404808, 19498215

3651. HMR_10115
   ATP [cytosol] + H2O [cytosol] + tauro-beta-muricholic acid [cytosol] -> ADP [cytosol] + H+ [cytosol] + Pi [cytosol] + tauro-beta-muricholic acid [extracellular]
   Genes: ABCC3 or ABCB11
   Evidence: PMID 17404808, 19498215

3652. HMR_10117
   ATP [cytosol] + H2O [cytosol] + tauro-omega-muricholic acid [cytosol] -> ADP [cytosol] + H+ [cytosol] + Pi [cytosol] + tauro-omega-muricholic acid [extracellular]
   Genes: ABCC3 or ABCB11
   Evidence: PMID 17404808, 19498215

3653. HMR_10126
   ATP [cytosol] + H2O [cytosol] + glycohyodeoxycholic acid [cytosol] -> ADP [cytosol] + H+ [cytosol] + Pi [cytosol] + glycohyodeoxycholic acid [extracellular]
   Genes: ABCC3 or ABCB11
   Evidence: PMID 17404808, 19498215

3654. HMR_0025
   activation-ppara [nucleus] -> activation-ppara [cytosol]
   Genes: PLIN2 or SULT2A1 or ME1 or ENSCDRG00005007162 or HMGCS1 or TRIB3 or SLC27A1 or RGL1 or ENSCDRG00005017128 or NPAS2 or TNFRSF21 or TIAM2 or TXNRD1
   Evidence: PMID 12505311, 14999402, 19710929, 17604218, 16476485, 18288277, 16503871, 10529898, 11330046

3655. HMR_0026
   activation-ppara [cytosol] -> activation-ppara [endoplasmic reticulum]
   Genes: HMGCR or LOC105087262 or FADS1 or FDFT1 or LOC105093285
   Evidence: PMID 12505311, 14999402, 19710929, 17604218, 16476485, 18288277, 16503871, 10529898, 11330046

3656. HMR_0027
   activation-ppara [cytosol] -> activation-ppara [mitochondria]
   Genes: HMGCS2 or CPT1A or CPT2 or ACADM or ACSL1 or ALAS1
   Evidence: PMID 12505311, 14999402, 19710929, 17604218, 16476485, 18288277, 16503871, 10529898, 11330046

3657. HMR_0028
   activation-ppara [cytosol] -> activation-ppara [peroxisome]
   Genes: ACOX1 or PEX11A
   Evidence: PMID 12505311, 14999402, 19710929, 17604218, 16476485, 18288277, 16503871, 10529898, 11330046

3658. HMR_0029
   activation-ppara [cytosol] -> activation-ppara [extracellular]
   Genes: ANGPTL4 or ABCA1 or AGT or APOA2 or APOA5 or APOA1 or ENSCDRG00005019009 or ENSCDRG00005019161 or ENSCDRG00005019185 or ENSCDRG00005020304 or CCN2
   Evidence: PMID 12505311, 14999402, 19710929, 17604218, 16476485, 18288277, 16503871, 10529898, 11330046

3659. HMR_0030
   activation-ppara [cytosol] -> activation-ppara [nucleus]
   Genes: PLIN2 or SULT2A1 or PDK4 or HMGCS2 or EHHADH or GPD1 or ACOX1 or FAS or FADS2 or FADS1 or CPT1A or ACACA or LPL or CPT2 or SLC27A4 or PDIA2 or PNPLA2 or ANGPTL4 or ACADM or ABCA1 or LOC105104178 or ENSCDRG00005013605 or ACSL1 or SLC27A1 or DGAT1 or APOA2 or APOA5 or APOA1 or MTTP or CBX1 or ENSCDRG00005019009 or ENSCDRG00005019161 or SCD or ENSCDRG00005019185 or PLTP or ENSCDRG00005019464 or ENSCDRG00005020304 or SREBF1 or CIDEA or PLIN1 or PEX11A
   Evidence: PMID 12505311, 14999402, 19710929, 17604218, 16476485, 18288277, 16503871, 10529898, 11330046

3660. HMR_9580
   Ca2+ [cytosol] + 4 Li+ [extracellular] -> Ca2+ [extracellular] + 4 Li+ [cytosol]
   Genes: SLC8B1

3661. Na+/Ca2+-NH4+ Antiport
   Ca2+ [extracellular] + 4 Na+ [cytosol] + NH4+ [extracellular] <-> Ca2+ [cytosol] + 4 Na+ [extracellular] + NH4+ [cytosol]
   Genes: SLC24A2 or SLC24A1
   Evidence: PMID 10484410, 10662833, 11294880, 12379639, 14770312, 9478004

3662. HMR_7629, EC 3.6.3.8
   ATP [cytosol] + 2 Ca2+ [cytosol] + H2O [cytosol] -> ADP [cytosol] + 2 Ca2+ [extracellular] + H+ [cytosol] + Pi [cytosol]
   Genes: ATP2C1 or ATP2C2 or ATP2A1 or ATP2A3 or ATP2A2 or ATP2B2 or ATP2B4 or ATP2B3 or ATP2B1

3663. Transport of Homocarnosine
   Ca2+ [cytosol] + H+ [extracellular] + homocarnosine [cytosol] <-> Ca2+ [extracellular] + H+ [cytosol] + homocarnosine [extracellular]
   Evidence: PMID 24514908

3664. Calcium (Ca+2) Transport via Diffusion (Extracellular to Cytosol), EC 3.6.3.8
   Ca2+ [extracellular] <-> Ca2+ [cytosol]
   Evidence: PMID 21749716

3665. HMR_7630
   Ca2+ [cytosol] + 3 Na+ [extracellular] -> Ca2+ [extracellular] + 3 Na+ [cytosol]
   Genes: SLC8A2 or SLC8A3 or SLC8A1

3666. HMR_7631
   Ca2+ [cytosol] + K+ [cytosol] + 4 Na+ [extracellular] -> Ca2+ [extracellular] + K+ [extracellular] + 4 Na+ [cytosol]
   Genes: SLC24A4 or SLC24A2 or SLC24A1 or SLC24A5 or SLC24A3

3667. HMR_7632
   Ca2+ [cytosol] + 4 Na+ [extracellular] + NH3 [cytosol] -> Ca2+ [extracellular] + 4 Na+ [cytosol] + NH3 [extracellular]
   Genes: SLC24A2 or SLC24A1

3668. Ca ATPase, EC 3.6.3.6
   ATP [cytosol] + Ca2+ [cytosol] + H2O [cytosol] -> ADP [cytosol] + Ca2+ [extracellular] + H+ [extracellular] + Pi [cytosol]
   Genes: ATP2B2 or ATP2B4 or ATP2B3 or ATP2B1
   Evidence: PMID 7876199, 8396145

3669. HMR 9581
   guanidine [cytosol] <-> guanidine [extracellular]
   Genes: SLC22A3 or LOC105100382

3670. HMR 9582
   guanidine [extracellular] + H+ [extracellular] -> guanidine [cytosol] + H+ [cytosol]
   Genes: LOC105085107 or ENSCDRG00005017105

3671. HMR 9583
   metformin [cytosol] <-> metformin [extracellular]
   Genes: SLC22A2 or LOC105100382

3672. HMR 9584
   H+ [extracellular] + metformin [extracellular] -> H+ [cytosol] + metformin [cytosol]
   Genes: LOC105085107 or ENSCDRG00005017105

3673. HMR_0018
   cholesterol [cytosol] <-> cholesterol [extracellular]
   Genes: NPC1L1

3674. HMR 0019
   cholesterol-ester pool [extracellular] -> cholesterol-ester pool [lysosome]
   Genes: SCARB1

3675. HMR 3597
   cholesterol-ester pool [lysosome] -> cholesterol-ester pool [endoplasmic reticulum]

3676. HMR 0020
   cholesterol-ester pool [cytosol] <-> cholesterol-ester pool [endoplasmic reticulum]

3677. HMR_0444
   glycerol [cytosol] <-> glycerol [extracellular]
   Genes: AQP3 or AQP7
   Evidence: PMID 9124577

3678. Water And Glycerol Transport by Aqp
   glycerol [extracellular] + H2O [extracellular] <-> glycerol [cytosol] + H2O [cytosol]
   Genes: AQP9 or AQP3 or AQP7

3679. HMR_0446
   glycerol [cytosol] <-> glycerol [mitochondria]
   Evidence: PMID 9124577

3680. HMR 0469
   ATP [cytosol] + H2O [cytosol] + PE-LD pool [cytosol] -> ADP [cytosol] + H+ [cytosol] + PE-LD pool [extracellular] + Pi [cytosol]
   Evidence: PMID 12663868, 16622704, 17404808

3681. Phosphatidylethanolamine Flippase, EC 3.6.3.1
   ATP [cytosol] + H2O [cytosol] + PE-LD pool [extracellular] -> ADP [cytosol] + H+ [cytosol] + PE-LD pool [cytosol] + Pi [cytosol]
   Genes: ATP8A1 or ENSCDRG00005020304
   Evidence: PMID 10198212, 10856717, 11353404

3682. HMR_8528
   PE-LD pool [cytosol] <-> PE-LD pool [mitochondria]

3683. HMR_8527
   PE-LD pool [cytosol] <-> PE-LD pool [Golgi apparatus]

3684. Phosphatidylethanolamine Flippase, EC 3.6.3.1
   ATP [cytosol] + H2O [cytosol] + PE-LD pool [cytosol] -> ADP [cytosol] + H+ [cytosol] + PE-LD pool [mitochondria] + Pi [cytosol]
   Genes: ATP8A1
   Evidence: PMID 10198212, 10856717, 11353404

3685. Phosphatidylethanolamine Transport, EC 2.3.1.12
   PE-LD pool [extracellular] <-> PE-LD pool [cytosol]
   Evidence: PMID 11591435, 12814641, 15599942, 1679347, 7487879, 8188243

3686. HMR_1086
   leukotriene E4 [cytosol] <-> leukotriene E4 [extracellular]
   Genes: LOC105091533 or LOC105091521
   Evidence: PMID 12883891, 12856180, 11023036, 1554704, 18021224, 4553030, 793184, 8725559, 8781017, 12739169

3687. HMR_1910
   ATP [endoplasmic reticulum] + cholesterol [endoplasmic reticulum] + H2O [endoplasmic reticulum] -> ADP [endoplasmic reticulum] + cholesterol [cytosol] + H+ [endoplasmic reticulum] + Pi [endoplasmic reticulum]
   Evidence: PMID 15209530

3688. HMR_1911
   ATP [cytosol] + cholesterol [cytosol] + H2O [cytosol] -> ADP [cytosol] + cholesterol [extracellular] + H+ [cytosol] + Pi [cytosol]
   Genes: (ABCG5 and ABCG8) or ABCG1 or ABCA1
   Evidence: PMID 12663868, 16622704, 17404808

3689. HMR_1919, EC 2.8.2.2
   cholesterol + PAPS -> cholesterol-sulfate + H+ + PAP  (cytosol)
   Genes: SULT2B1 or LOC105088330 or LOC135319284

3690. HMR 7949
   cholesterol-sulfate [cytosol] <-> cholesterol-sulfate [endoplasmic reticulum]

3691. Transport of Cholesterol Sulfate, Extracellular Space, within Lipoproteins
   cholesterol-sulfate [cytosol] -> cholesterol-sulfate [extracellular]
   Evidence: PMID 10998465

3692. HMR_1915
   cholesterol [cytosol] <-> cholesterol [mitochondria]

3693. HMR_5046
   cholesterol [lysosome] <-> cholesterol [mitochondria]
   Genes: STARD3

3694. Cholesterol Intracellular Transport
   cholesterol [endoplasmic reticulum] <-> cholesterol [mitochondria]
   Evidence: PMID 12370263, 12770731

3695. HMR_1917
   cholesterol [cytosol] <-> cholesterol [lysosome]
   Genes: NPC1 or HDLBP

3696. HMR_5045
   cholesterol [lysosome] <-> cholesterol [endoplasmic reticulum]

3697. HMR_1530
   cholesterol [cytosol] <-> cholesterol [endoplasmic reticulum]

3698. ATP-Binding Cassette (ABC) Tcdb:3.A.1.204.5
   ATP [endoplasmic reticulum] + cholesterol [endoplasmic reticulum] + H2O [endoplasmic reticulum] -> ADP [endoplasmic reticulum] + cholesterol [extracellular] + H+ [endoplasmic reticulum] + Pi [endoplasmic reticulum]
   Genes: ABCG5 and ABCG8
   Evidence: PMID 15209530

3699. HMR 1916
   cholesterol [cytosol] <-> cholesterol [Golgi apparatus]
   Genes: NPC1 or HDLBP

3700. HMR_8661
   ATP [cytosol] + cholesterol [Golgi apparatus] + H2O [cytosol] -> ADP [cytosol] + cholesterol [cytosol] + H+ [cytosol] + Pi [cytosol]
   Genes: ABCA1

3701. HMR_4321
   fructose [cytosol] <-> fructose [extracellular]
   Genes: SLC2A2 or LOC105106993 or SLC2A8 or SLC2A9 or ENSCDRG00005021997
   Evidence: PMID 12750891

3702. HMR_8872
   fructose [extracellular] + Na+ [extracellular] -> fructose [cytosol] + Na+ [cytosol]
   Genes: SLC5A9

3703. HMR_4845
   adenosine [extracellular] + Na+ [extracellular] -> adenosine [cytosol] + Na+ [cytosol]
   Genes: SLC28A2 or SLC28A1 or SLC28A3
   Evidence: PMID 12856181, 10772724

3704. HMR_5032
   adenosine [cytosol] <-> adenosine [extracellular]
   Genes: SLC29A1 or SLC29A2 or SLC29A4
   Evidence: PMID 12838422, 12006583, 14747464, 16595656, 17187757, 17279066, 7479738

3705. HMR_6355
   adenosine [extracellular] + 2 Na+ [extracellular] -> adenosine [cytosol] + 2 Na+ [cytosol]
   Genes: SLC28A3
   Evidence: PMID 12856181

3706. HMR_5031
   adenosine [cytosol] <-> adenosine [mitochondria]
   Genes: SLC29A1
   Evidence: PMID 12838422, 12006583, 14747464, 16595656, 17187757, 17279066, 7479738

3707. HMR_7714
   adenosine [cytosol] <-> adenosine [lysosome]
   Genes: SLC29A3

3708. Adenosine Transport Cnt3
   adenosine [extracellular] + H+ [extracellular] <-> adenosine [cytosol] + H+ [cytosol]
   Genes: SLC29A4 or SLC28A3

3709. HMR_4861
   inositol [cytosol] <-> inositol [extracellular]
   Genes: SLC2A13
   Evidence: PMID 10785372, 1313850, 1992775, 3085711, 7822436, 8240303

3710. HMR_8912
   inositol [extracellular] + 2 Na+ [extracellular] -> inositol [cytosol] + 2 Na+ [cytosol]
   Genes: SLC5A11

3711. HMR_4860
   inositol [cytosol] -> inositol [endoplasmic reticulum]
   Evidence: PMID 10785372, 1313850, 1992775, 3085711, 7822436, 8240303

3712. HMR_9611
   H+ [extracellular] + inositol [extracellular] -> H+ [cytosol] + inositol [cytosol]
   Genes: SLC2A13

3713. HMR_4958
   ribose [cytosol] <-> ribose [extracellular]
   Evidence: PMID 15234337

3714. Ribose Transport in via Proton Symporter
   H+ [extracellular] + ribose [extracellular] -> H+ [cytosol] + ribose [cytosol]
   Evidence: PMID 15234337

3715. HMR_4983
   Na+ [extracellular] + thymidine [extracellular] -> Na+ [cytosol] + thymidine [cytosol]
   Genes: SLC28A1
   Evidence: PMID 12856181, 10772724

3716. HMR_5034
   thymidine [cytosol] <-> thymidine [extracellular]
   Genes: SLC29A1 or SLC29A2
   Evidence: PMID 12838422, 12006583, 14747464, 16595656, 17187757, 17279066, 7479738

3717. HMR_6356
   2 Na+ [extracellular] + thymidine [extracellular] -> 2 Na+ [cytosol] + thymidine [cytosol]
   Genes: SLC28A3
   Evidence: PMID 12856181

3718. HMR_5033
   thymidine [cytosol] <-> thymidine [mitochondria]
   Genes: SLC29A1
   Evidence: PMID 12838422, 12006583, 14747464, 16595656, 17187757, 17279066, 7479738

3719. HMR_7726
   thymidine [cytosol] <-> thymidine [lysosome]
   Genes: SLC29A3

3720. Thymidine Transport in via Proton Symport Reversible
   H+ [extracellular] + thymidine [extracellular] <-> H+ [cytosol] + thymidine [cytosol]
   Genes: SLC28A3

3721. HMR_4989
   nicotinate [cytosol] <-> nicotinate [extracellular]
   Evidence: PMID 17928533

3722. Transport of Nicotinate
   H+ [extracellular] + nicotinate [extracellular] -> H+ [cytosol] + nicotinate [cytosol]
   Genes: SLC22A13
   Evidence: PMID 18411268, 15728713

3723. Nicotinate Transport by Smct1
   Na+ [extracellular] + nicotinate [extracellular] <-> Na+ [cytosol] + nicotinate [cytosol]
   Genes: SLC5A8

3724. HMR_4992
   creatine [cytosol] <-> creatine [extracellular]
   Genes: SLC6A8
   Evidence: PMID 11165387, 12110547, 12145274, 15918910, 3896131, 9386672

3725. HMR_8429
   creatine [extracellular] + 2 Na+ [extracellular] -> creatine [cytosol] + 2 Na+ [cytosol]
   Genes: SLC6A8

3726. HMR_8428
   creatine [cytosol] -> creatine [mitochondria]

3727. HMR_4999
   histamine [cytosol] <-> histamine [extracellular]
   Genes: SLC22A3 or SLC22A2 or LOC105100382
   Evidence: PMID 12883891

3728. S-Adenosyl-L-Methionine:Histamine N-Tele-Methyltransferase, Extracellular
   histamine + SAM -> H+ + SAH + N-methylhistamine  (extracellular)
   Genes: HNMT
   Evidence: PMID 12358773

3729. HMR_5003
   cytidine [cytosol] <-> cytidine [extracellular]
   Genes: SLC29A1 or SLC29A2
   Evidence: PMID 12838422, 12006583, 14747464, 16595656, 17187757, 17279066, 7479738

3730. HMR_5038
   cytidine [extracellular] + Na+ [extracellular] -> cytidine [cytosol] + Na+ [cytosol]
   Genes: SLC28A1
   Evidence: PMID 12856181, 10772724

3731. HMR_7723
   cytidine [cytosol] <-> cytidine [mitochondria]
   Genes: SLC29A1

3732. HMR_8447
   cytidine [cytosol] <-> cytidine [nucleus]

3733. HMR_7722
   cytidine [cytosol] <-> cytidine [lysosome]
   Genes: SLC29A3

3734. Cytidine Transport in via Proton Symport, Reversible
   cytidine [extracellular] + H+ [extracellular] <-> cytidine [cytosol] + H+ [cytosol]
   Genes: SLC28A3

3735. HMR_6361
   cytidine [extracellular] + 2 Na+ [extracellular] -> cytidine [cytosol] + 2 Na+ [cytosol]
   Genes: SLC28A3
   Evidence: PMID 12856181

3736. HMR_5008
   deoxyuridine [cytosol] <-> deoxyuridine [extracellular]
   Genes: SLC29A1 or SLC29A2
   Evidence: PMID 12838422, 12006583, 14747464, 16595656, 17187757, 17279066, 7479738

3737. HMR_6352
   deoxyuridine [extracellular] + Na+ [extracellular] -> deoxyuridine [cytosol] + Na+ [cytosol]
   Genes: SLC28A2 or SLC28A1 or SLC28A3
   Evidence: PMID 12856181, 10772724

3738. HMR_8868
   deoxyuridine [cytosol] <-> deoxyuridine [nucleus]

3739. HMR 6362
   deoxyuridine [extracellular] + 2 Na+ [extracellular] -> deoxyuridine [cytosol] + 2 Na+ [cytosol]
   Genes: SLC28A3
   Evidence: PMID 12856181

3740. HMR_5013
   spermine [cytosol] <-> spermine [extracellular]
   Genes: LOC105100382
   Evidence: PMID 1526979

3741. Spermine Transport via Proton Antiport
   H+ [cytosol] + spermine [extracellular] <-> H+ [extracellular] + spermine [cytosol]
   Evidence: PMID 21749716

3742. HMR_6928
   spermine [cytosol] <-> spermine [peroxisome]

3743. HMR_5021
   ascorbate [extracellular] + Na+ [extracellular] -> ascorbate [cytosol] + Na+ [cytosol]
   Genes: SLC23A1 or SLC23A2
   Evidence: PMID 14977409

3744. HMR_8618
   ascorbate [cytosol] <-> ascorbate [extracellular]

3745. HMR_6275
   ascorbate [extracellular] + 2 Na+ [extracellular] -> ascorbate [cytosol] + 2 Na+ [cytosol]
   Genes: SLC23A1 or SLC23A2
   Evidence: PMID 12845532

3746. Transport of L-Ascorbate by Svct1 Or Svct2 Transporter
   ascorbate [extracellular] + ATP [cytosol] + H2O [cytosol] + 2 Na+ [extracellular] -> ADP [cytosol] + ascorbate [cytosol] + H+ [cytosol] + 2 Na+ [cytosol] + Pi [cytosol]
   Genes: SLC23A1 or SLC23A2
   Evidence: PMID 18094143, 11396616, 17222174

3747. HMR_5035
   uridine [cytosol] <-> uridine [extracellular]
   Genes: SLC29A1 or SLC29A2
   Evidence: PMID 12838422, 12006583, 14747464, 16595656, 17187757, 17279066, 7479738

3748. HMR_6351
   Na+ [extracellular] + uridine [extracellular] -> Na+ [cytosol] + uridine [cytosol]
   Genes: SLC28A2 or SLC28A1
   Evidence: PMID 12856181, 10772724

3749. HMR_7719
   uridine [cytosol] <-> uridine [mitochondria]
   Genes: SLC29A1

3750. HMR_8862
   uridine [cytosol] <-> uridine [nucleus]

3751. HMR_7718
   uridine [cytosol] <-> uridine [lysosome]
   Genes: SLC29A3

3752. Uridine Transport in via Proton Symport Reversible
   H+ [extracellular] + uridine [extracellular] <-> H+ [cytosol] + uridine [cytosol]
   Genes: SLC28A3

3753. HMR_6358
   2 Na+ [extracellular] + uridine [extracellular] -> 2 Na+ [cytosol] + uridine [cytosol]
   Genes: SLC28A3
   Evidence: PMID 12856181

3754. HMR_5039
   deoxyadenosine [extracellular] + Na+ [extracellular] -> deoxyadenosine [cytosol] + Na+ [cytosol]
   Genes: SLC28A1
   Evidence: PMID 12856181, 10772724

3755. HMR_6367
   deoxyadenosine [cytosol] <-> deoxyadenosine [extracellular]
   Genes: SLC29A1 or SLC29A2
   Evidence: PMID 12838422, 12006583, 14747464, 16595656, 17187757, 17279066, 7479738

3756. HMR 6363
   deoxyadenosine [extracellular] + 2 Na+ [extracellular] -> deoxyadenosine [cytosol] + 2 Na+ [cytosol]
   Genes: SLC28A3
   Evidence: PMID 12856181

3757. HMR_5040
   deoxycytidine [extracellular] + Na+ [extracellular] -> deoxycytidine [cytosol] + Na+ [cytosol]
   Genes: SLC28A1
   Evidence: PMID 12856181, 10772724

3758. HMR_6368
   deoxycytidine [cytosol] <-> deoxycytidine [extracellular]
   Genes: SLC29A1 or SLC29A2
   Evidence: PMID 12838422, 12006583, 14747464, 16595656, 17187757, 17279066, 7479738

3759. HMR 6364
   deoxycytidine [extracellular] + 2 Na+ [extracellular] -> deoxycytidine [cytosol] + 2 Na+ [cytosol]
   Genes: SLC28A3
   Evidence: PMID 12856181

3760. HMR_8475
   deoxycytidine [cytosol] <-> deoxycytidine [mitochondria]
   Genes: SLC29A1 or SLC29A2
   Evidence: PMID 12838422, 12006583, 14747464, 16595656, 17187757, 17279066, 7479738

3761. HMR 8476
   deoxycytidine [cytosol] <-> deoxycytidine [nucleus]
   Genes: SLC29A1 or SLC29A2
   Evidence: PMID 12838422, 12006583, 14747464, 16595656, 17187757, 17279066, 7479738

3762. HMR_5041
   deoxyguanosine [extracellular] + Na+ [extracellular] -> deoxyguanosine [cytosol] + Na+ [cytosol]
   Genes: SLC28A2
   Evidence: PMID 12856181, 10772724

3763. HMR_6366
   deoxyguanosine [cytosol] <-> deoxyguanosine [extracellular]
   Genes: SLC29A1 or SLC29A2
   Evidence: PMID 12838422, 12006583, 14747464, 16595656, 17187757, 17279066, 7479738

3764. HMR 6359
   deoxyguanosine [extracellular] + 2 Na+ [extracellular] -> deoxyguanosine [cytosol] + 2 Na+ [cytosol]
   Genes: SLC28A3
   Evidence: PMID 12856181

3765. HMR_4997
   deoxyguanosine [cytosol] -> deoxyguanosine [mitochondria]
   Genes: SLC29A1 or SLC29A2
   Evidence: PMID 12006583, 16595656, 17187757, 3566277

3766. HMR_5444
   ATP [cytosol] + H2O [cytosol] + S-glutathionyl-2-4-dinitrobenzene [cytosol] -> ADP [cytosol] + H+ [cytosol] + Pi [cytosol] + S-glutathionyl-2-4-dinitrobenzene [extracellular]
   Genes: ABCC5

3767. HMR_5445
   ATP [cytosol] + H2O [cytosol] + S-glutathionyl-ethacrynic acid [cytosol] -> ADP [cytosol] + H+ [cytosol] + Pi [cytosol] + S-glutathionyl-ethacrynic acid [extracellular]
   Genes: ABCC5

3768. HMR_5987
   Fe2+ [extracellular] + H+ [extracellular] -> Fe2+ [cytosol] + H+ [cytosol]
   Genes: SLC11A2 or SLC40A1 or SLC11A1
   Evidence: PMID 14530970

3769. HMR_9197
   Fe2+ [cytosol] -> Fe2+ [extracellular]
   Genes: SLC40A1

3770. HMR_5420
   Fe2+ [cytosol] -> Fe2+ [mitochondria]
   Genes: SLC25A28 or SLC25A37

3771. Transport of Iron (Fe2+), Mitochondrial
   Fe2+ [cytosol] + H+ [inner mitochondria] -> Fe2+ [mitochondria] + H+ [mitochondria]
   Evidence: PMID 10383398, 12755454

3772. HMR_5989
   H+ [extracellular] + zinc [extracellular] -> H+ [cytosol] + zinc [cytosol]
   Genes: SLC39A2 or SLC11A2 or SLC39A5 or SLC39A3 or SLC39A6 or SLC39A10 or SLC39A14 or SLC39A8 or SLC7A6 or SLC39A1 or SLC39A4
   Evidence: PMID 14530970

3773. HMR_6370
   zinc [cytosol] -> zinc [extracellular]
   Genes: SLC30A1
   Evidence: PMID 12748859

3774. HMR_9199
   zinc [cytosol] -> zinc [Golgi apparatus]
   Genes: SLC30A7 or SLC30A6

3775. HMR_9200
   zinc [cytosol] <-> zinc [endoplasmic reticulum]
   Genes: SLC39A7

3776. HMR_6059
   H+ [extracellular] + thiamin [extracellular] -> H+ [cytosol] + thiamin [cytosol]
   Genes: SLC19A3 or SLC19A2
   Evidence: PMID 14770311

3777. Thiamine Transport in via Proton Symport, Mitochondrial, EC 2.3.1.21
   thiamin [cytosol] + H+ [inner mitochondria] -> H+ [mitochondria] + thiamin [mitochondria]
   Evidence: PMID 12014993

3778. Transport of Thiamine
   ATP [cytosol] + H2O [cytosol] + thiamin [cytosol] -> ADP [cytosol] + H+ [cytosol] + Pi [cytosol] + thiamin [extracellular]
   Evidence: PMID 10964259, 8254515

3779. Thiamine Transprot (Passive - Red Blood Cell)
   thiamin [extracellular] <-> thiamin [cytosol]
   Evidence: PMID 21749716

3780. Thiamine Transport in via Proton Antiport
   H+ [cytosol] + thiamin [extracellular] <-> H+ [extracellular] + thiamin [cytosol]
   Genes: SLC19A3 or SLC19A2

3781. HMR_6241
   noradrenaline [cytosol] <-> noradrenaline [extracellular]
   Genes: SLC22A3 or SLC22A2 or LOC105100382 or SLC29A4
   Evidence: PMID 12883891

3782. HMR_6242
   2 Na+ [extracellular] + noradrenaline [extracellular] -> 2 Na+ [cytosol] + noradrenaline [cytosol]
   Genes: SLC6A2 or SLC6A3

3783. HMR_7637
   2 ATP [cytosol] + 2 H2O [cytosol] + 3 noradrenaline [cytosol] -> 2 ADP [cytosol] + 2 H+ [cytosol] + 3 noradrenaline [extracellular] + 2 Pi [cytosol]
   Genes: SLC18A1 or SLC18A2

3784. HMR 9615
   Na+ [extracellular] + noradrenaline [extracellular] -> Na+ [cytosol] + noradrenaline [cytosol]
   Genes: SLC6A2 or SLC6A3

3785. Secretion of Noradrenaline  via Secretory Vesicle (ATP Driven), EC 2.7.7.18
   ATP [cytosol] + H2O [cytosol] + noradrenaline [cytosol] -> ADP [cytosol] + H+ [cytosol] + noradrenaline [extracellular] + Pi [cytosol]
   Genes: SLC18A1 or SLC18A2
   Evidence: PMID 12827358, 15383652

3786. HMR_6243
   serotonin [cytosol] <-> serotonin [extracellular]
   Genes: SLC22A3 or SLC22A2 or LOC105100382 or SLC29A4
   Evidence: PMID 12883891

3787. HMR_6244
   2 K+ [cytosol] + 2 Na+ [extracellular] + serotonin [extracellular] -> 2 K+ [extracellular] + 2 Na+ [cytosol] + serotonin [cytosol]
   Genes: SLC6A4

3788. Serotonin Transport by Ent4
   H+ [extracellular] + serotonin [extracellular] <-> H+ [cytosol] + serotonin [cytosol]
   Genes: SLC29A4

3789. HMR 9612
   Na+ [extracellular] + serotonin [extracellular] -> Na+ [cytosol] + serotonin [cytosol]

3790. HMR_6251
   LTD4 [cytosol] <-> LTD4 [extracellular]
   Evidence: PMID 12883891, 12856180, 11023036, 1554704, 18021224, 4553030, 793184, 8725559, 8781017, 12739169

3791. HMR_6253
   thromboxane B2 [cytosol] <-> thromboxane B2 [extracellular]
   Genes: LOC105091533 or LOC105091521
   Evidence: PMID 12883891, 12856180, 11023036, 1554704, 18021224, 4553030, 793184, 8725559, 8781017, 12739169

3792. HMR_6254
   leukotriene A4 [cytosol] <-> leukotriene A4 [extracellular]
   Genes: LOC105091533 or LOC105091521
   Evidence: PMID 12883891, 12856180, 11023036, 1554704, 18021224, 4553030, 793184, 8725559, 8781017, 12739169

3793. HMR_6255
   leukotriene B4 [cytosol] <-> leukotriene B4 [extracellular]
   Genes: LOC105091533 or LOC105091521
   Evidence: PMID 12883891, 12856180, 11023036, 1554704, 18021224, 4553030, 793184, 8725559, 8781017, 12739169

3794. HMR_6256
   leukotriene F4 [cytosol] <-> leukotriene F4 [extracellular]
   Genes: LOC105091533 or LOC105091521
   Evidence: PMID 12883891, 12856180, 11023036, 1554704, 18021224, 4553030, 793184, 8725559, 8781017, 12739169

Subsystem: Transport reactions